Pathway: Focal adhesion - Cercocebus atys (sooty mangabey)
KEGG pathway caty04510
Organism: Cercocebus atys (sooty mangabey) (Eukaryotes > Animals > Mammals > Primates)
Derived from the reference map by orthology, which does not show that the pathway is active here.
Class: Cellular Processes > Cellular community - eukaryotes

Cell-matrix adhesions play essential roles in important biological processes including cell motility, cell proliferation, cell differentiation, regulation of gene expression and cell survival. At the cell-extracellular matrix contact points, specialized structures are formed and termed focal adhesions, where bundles of actin filaments are anchored to transmembrane receptors of the integrin family through a multi-molecular complex of junctional plaque proteins. Some of the constituents of focal adhesions participate in the structural link between membrane receptors and the actin cytoskeleton, while others are signalling molecules, including different protein kinases and phosphatases, their substrates, and various adapter proteins. Integrin signaling is dependent upon the non-receptor tyrosine kinase activities of the FAK and src proteins as well as the adaptor protein functions of FAK, src and Shc to initiate downstream signaling events. These signalling events culminate in reorganization of the actin cytoskeleton; a prerequisite for changes in cell shape and motility, and gene expression. Similar morphological alterations and modulation of gene expression are initiated by the binding of growth factors to their respective receptors, emphasizing the considerable crosstalk between adhesion- and growth factor-mediated signalling.

Interactions and regulation (reference wiring, genes placed by orthology):
* Key: -> activation, -| inhibition, => induced expression, =| repressed expression, --- binding, -+- dissociation, ..> indirect effect, -/- lost interaction, ... state change.
* VWF group (VWF, THBS1, THBS3, THBS2, THBS4, COMP, LAMC1, LAMB1, LAMA1, LAMA2, FN1, COL1A1, COL1A2, COL2A1, COL4A6, COL4A2, COL4A1, COL4A4, COL4A3, COL4A5, COL6A1, COL6A2, COL6A3, COL6A5, COL6A6, COL9A1, COL9A3, COL9A2, LAMA3, LAMA5, LAMA4, LAMB2, LAMB3, LAMB4, LAMC2, LAMC3, CHAD, RELN, SPP1, VTN, TNXB, TNR, TNN, TNC, IBSP, 105578338 [COL6A], 105574105 [TN]) -> the complex of ITGB1 group (ITGB1, ITGB3, ITGB4, ITGB5, ITGB6, ITGB7, ITGB8) + ITGA2B group (ITGA2B, ITGA1, ITGA2, ITGA3, ITGA4, ITGA5, ITGA6, ITGAV, ITGA7, ITGA8, ITGA9, ITGA10, ITGA11)
* FLNA/FLNB --- the complex of ITGB1 group + ITGA2B group
* ZYX --- ACTN1/ACTN4; ACTG1/ACTB/105574978 [ACTB_G1]
* ACTN1/ACTN4 --- the complex of ITGB1 group + ITGA2B group
* VASP --- the complex of ITGB1 group + ITGA2B group; ACTG1/ACTB/105574978 [ACTB_G1]
* EMP2 --- ITGB1 group
* ITGB1 group --- CAV1/CAV2/CAV3; PRKCA/PRKCB/PRKCG
* ITGB1 group -> SRC; PTK2
* CAV1/CAV2/CAV3 -> FYN
* FYN -> SHC1 group (SHC1, SHC2, SHC3, SHC4, 105585292 [SHC1], 105585293 [SHC1]) (phosphorylation)
* SHC1 group -> GRB2
* GRB2 -> SOS2/SOS1
* SOS2/SOS1 -> HRAS
* HRAS -> PIK3CD group (PIK3CD, PIK3CB, PIK3CA, PIK3R2, PIK3R3, PIK3R1); RAF1
* PIK3CD group is linked to ILK, PDPK1, AKT3/AKT1/AKT2 and VAV2/VAV3/VAV1 via Phosphatidylinositol-3,4,5-trisphosphate
* PDPK1 phosphorylates AKT3/AKT1/AKT2
* AKT3/AKT1/AKT2 -| GSK3B (phosphorylation)
* GSK3B -| CTNNB1 (phosphorylation)
* CTNNB1 => CCND1/CCND2/CCND3
* ILK --- PXN
* ILK phosphorylates AKT3/AKT1/AKT2
* PXN --- the complex of ITGB1 group + ITGA2B group; VCL; PARVA/PARVG/PARVB
* PXN ..> ACTG1/ACTB/105574978 [ACTB_G1]
* PARVA/PARVG/PARVB --- the complex of ITGB1 group + ITGA2B group; ILK; ACTG1/ACTB/105574978 [ACTB_G1]
* VCL --- ACTN1/ACTN4; TLN1/TLN2; ACTG1/ACTB/105574978 [ACTB_G1]
* TLN1/TLN2 --- the complex of ITGB1 group + ITGA2B group
* VAV2/VAV3/VAV1 -> RAC1/RAC2/RAC3
* RAC1/RAC2/RAC3 -> PAK1 group (PAK1, PAK2, PAK3, PAK4, PAK5, PAK6)
* RAC1/RAC2/RAC3 ..> MAPK10/MAPK9/MAPK8 (phosphorylation)
* RAC1/RAC2/RAC3 -> ACTG1/ACTB/105574978 [ACTB_G1] (indirect effect)
* PAK1 group phosphorylates RAF1 and MAP2K1
* PAK1 group -| MYLK2 group (MYLK2, MYLK3, MYLK, MYLK4) (phosphorylation)
* MYLK2 group -> MYL2 group (MYL2, MYL5, MYL7, MYL9, MYL10, MYL11, 105583964 [MYL12], 105583966 [MYL12]) (phosphorylation)
* MYL2 group -> ACTG1/ACTB/105574978 [ACTB_G1]
* RAF1 phosphorylates MAP2K1
* RAF1 -| BAD (phosphorylation)
* MAP2K1 phosphorylates MAPK1/MAPK3
* MAP2K1 -| BAD (phosphorylation)
* MAPK1/MAPK3 phosphorylates ELK1 and BCL2
* ELK1 => CCND1/CCND2/CCND3; BIRC3 group (BIRC3, BIRC2, XIAP, BIRC8)
* MAPK10/MAPK9/MAPK8 phosphorylates JUN
* JUN => CCND1/CCND2/CCND3
* PRKCA/PRKCB/PRKCG -> PTK2 (phosphorylation)
* PTK2 -> PIK3CD group; GRB2
* PTK2 phosphorylates SRC, RASGRF1 and BCAR1
* PTK2 -> SHC1 group; PXN (phosphorylation)
* PTK2 ..> CAPN2
* RASGRF1 -> RHOA
* RHOA -> DIAPH1; ROCK1/ROCK2; PIP5K1B/PIP5K1A/PIP5K1C
* ROCK1/ROCK2 phosphorylates MYL2 group
* ROCK1/ROCK2 -| PPP1CC group (PPP1CC, PPP1CA, PPP1CB, PPP1R12A, PPP1R12B, PPP1R12C) (phosphorylation)
* PPP1CC group -| MYL2 group (dephosphorylation)
* DIAPH1 ..> ACTG1/ACTB/105574978 [ACTB_G1]
* PIP5K1B/PIP5K1A/PIP5K1C is linked to VCL and ACTG1/ACTB/105574978 [ACTB_G1] via 1-Phosphatidyl-D-myo-inositol 4,5-bisphosphate
* SRC phosphorylates ARHGAP35/ARHGAP5
* ARHGAP35/ARHGAP5 -| RHOA
* CAPN2 -| TLN1/TLN2
* BCAR1 -> CRK/CRKL
* CRK/CRKL -> DOCK1; RAPGEF1; PXN
* RAPGEF1 -> RAP1A/RAP1B
* RAP1A/RAP1B -> MAPK10/MAPK9/MAPK8; BRAF
* BRAF phosphorylates MAP2K1
* DOCK1 -> RAC1/RAC2/RAC3
* PTEN -| PTK2 (dephosphorylation)
* PTEN -| Phosphatidylinositol-3,4,5-trisphosphate (dephosphorylation)
* Phosphatidylinositol-3,4,5-trisphosphate -> ILK; PDPK1; AKT3/AKT1/AKT2
* CDC42/105571986 [CDC42] -> PAK1 group
* CDC42/105571986 [CDC42] -> ACTG1/ACTB/105574978 [ACTB_G1]; RAC1/RAC2/RAC3 (indirect effect)
* EGF group (EGF, PDGFA, PDGFB, VEGFA, VEGFB, PGF, VEGFD, VEGFC, PDGFD, PDGFC, IGF1, HGF) -> EGFR group (EGFR, PDGFRA, ERBB2, IGF1R, PDGFRB, FLT1, FLT4, KDR, MET)
* EGFR group -> SHC1 group; PTK2; PIK3CD group
* EMP1 --- EGFR group

Genes:
* PIK3R2 (105571321): phosphatidylinositol 3-kinase regulatory subunit beta [K02649]
* EGF (105571434): pro-epidermal growth factor isoform X1 [K04357]
* RASGRF1 (105571720): ras-specific guanine nucleotide-releasing factor 1 isoform X1 [K04349]
* PDGFA (105571784): platelet-derived growth factor subunit A isoform X1 [K04359]
* 105571986: cell division control protein 42 [K04393]
* EMP2 (105572159): epithelial membrane protein 2 [K26256]
* COL4A6 (105572413): collagen alpha-6(IV) chain isoform X1 [K06237]
* PDGFB (105572960): platelet-derived growth factor subunit B isoform X1 [K17386]
* BCAR1 (105572979): breast cancer anti-estrogen resistance protein 1 isoform X1 [K05726]
* MYL2 (105573192): myosin regulatory light chain 2, ventricular/cardiac muscle isoform [K10351]
* PDPK1 (105573290): 3-phosphoinositide-dependent protein kinase 1 [K06276; EC 2.7.11.1]
* IGF1 (105573305): insulin-like growth factor I isoform X1 [K05459]
* PPP1CC (105573406): serine/threonine-protein phosphatase PP1-gamma catalytic subunit [K06269; EC 3.1.3.16]
* LAMB2 (105573682): laminin subunit beta-2 [K06243]
* RHOA (105573691): transforming protein RhoA [K04513]
* CTNNB1 (105573861): catenin beta-1 isoform X1 [K02105]
* ITGA9 (105573915): integrin alpha-9 [K06585]
* TNXB (105574099): tenascin-X isoform X1 [K06252]
* 105574105: tenascin [K06252]
* THBS1 (105574152): thrombospondin-1 [K16857]
* PAK6 (105574159): serine/threonine-protein kinase PAK 6 [K05735; EC 2.7.11.1]
* VEGFD (105574688): vascular endothelial growth factor D [K05449]
* AKT3 (105574942): RAC-gamma serine/threonine-protein kinase isoform X1 [K04456; EC 2.7.11.1]
* 105574978: LOW QUALITY PROTEIN: actin-like [K05692]
* ILK (105575040): integrin-linked protein kinase isoform X1 [K06272; EC 2.7.11.1]
* PAK2 (105575136): serine/threonine-protein kinase PAK 2 isoform X1 [K04410; EC 2.7.11.1]
* COL6A1 (105575556): collagen alpha-1(VI) chain [K06238]
* COL6A2 (105575559): collagen alpha-2(VI) chain isoform X1 [K06238]
* PPP1R12B (105575564): protein phosphatase 1 regulatory subunit 12B isoform X1 [K12329]
* RAC2 (105575821): ras-related C3 botulinum toxin substrate 2 [K07860]
* ITGB6 (105576036): integrin beta-6 isoform X1 [K06589]
* LAMC3 (105576169): laminin subunit gamma-3 [K06247]
* SPP1 (105576753): osteopontin isoform X1 [K06250]
* IBSP (105576757): bone sialoprotein 2 [K06253]
* MAPK10 (105576775): mitogen-activated protein kinase 10 isoform X1 [K04440; EC 2.7.11.24]
* CAPN2 (105576962): calpain-2 catalytic subunit [K03853; EC 3.4.22.53]
* LAMB3 (105577076): laminin subunit beta-3 isoform X1 [K06244]
* HRAS (105577198): GTPase HRas isoform X1 [K02833]
* CCND1 (105577306): G1/S-specific cyclin-D1 [K04503]
* PPP1CA (105577361): serine/threonine-protein phosphatase PP1-alpha catalytic subunit [K06269; EC 3.1.3.16]
* BAD (105577493): bcl2-associated agonist of cell death [K02158]
* VEGFB (105577498): vascular endothelial growth factor B isoform X1 [K16858]
* ITGB4 (105577720): integrin beta-4 isoform X1 [K06525]
* GRB2 (105577731): growth factor receptor-bound protein 2 [K04364]
* DOCK1 (105578039): dedicator of cytokinesis protein 1 isoform X1 [K13708]
* COL6A3 (105578227): collagen alpha-3(VI) chain isoform X1 [K06238]
* 105578338: collagen type VI alpha [K06238]
* COL6A5 (105578364): collagen alpha-5(VI) chain [K06238]
* COL6A6 (105578365): LOW QUALITY PROTEIN: collagen alpha-6(VI) chain [K06238]
* PPP1CB (105578430): serine/threonine-protein phosphatase PP1-beta catalytic subunit isoform X1 [K06269; EC 3.1.3.16]
* ROCK2 (105578625): rho-associated protein kinase 2 isoform X1 [K17388; EC 2.7.11.39]
* PAK1 (105578700): serine/threonine-protein kinase PAK 1 isoform X1 [K04409; EC 2.7.11.1]
* LAMA1 (105579298): laminin subunit alpha-1 isoform X1 [K05637]
* CHAD (105579435): chondroadherin [K06248]
* COL1A1 (105579443): collagen alpha-1(I) chain isoform X1 [K06236]
* ITGA3 (105579450): integrin alpha-3 isoform X1 [K06482]
* ERBB2 (105579553): receptor tyrosine-protein kinase erbB-2 isoform X1 [K05083; EC 2.7.10.1]
* ITGA6 (105579809): integrin alpha-6 isoform X1 [K06485]
* ITGA4 (105579895): integrin alpha-4 isoform X1 [K06483]
* ITGAV (105579920): integrin alpha-V isoform X1 [K06487]
* FN1 (105580156): fibronectin isoform X1 [K05717]
* ITGA5 (105580236): integrin alpha-5 [K06484]
* LAMC1 (105580281): LOW QUALITY PROTEIN: laminin subunit gamma-1 [K05635]
* ITGB7 (105580282): integrin beta-7 isoform X1 [K06590]
* LAMC2 (105580283): laminin subunit gamma-2 [K06246]
* COL2A1 (105580434): collagen alpha-1(II) chain isoform X1 [K19719]
* VAV2 (105580524): guanine nucleotide exchange factor VAV2 isoform X1 [K05730]
* PIK3CD (105580892): phosphatidylinositol 4,5-bisphosphate 3-kinase catalytic subunit delta isoform isoform X1 [K00922; EC 2.7.1.153]
* PPP1R12A (105581076): protein phosphatase 1 regulatory subunit 12A isoform X1 [K06270]
* PTK2 (105581292): focal adhesion kinase 1 [K05725; EC 2.7.10.2]
* FYN (105581387): tyrosine-protein kinase Fyn isoform X1 [K05703; EC 2.7.10.2]
* LAMA4 (105581392): laminin subunit alpha-4 [K06241]
* PAK5 (105582086): serine/threonine-protein kinase PAK 7 isoform X1 [K05736; EC 2.7.11.1]
* MYLK2 (105582238): myosin light chain kinase 2, skeletal/cardiac muscle [K00907; EC 2.7.11.18]
* MYL9 (105582343): myosin regulatory light polypeptide 9 [K12755]
* SRC (105582359): proto-oncogene tyrosine-protein kinase Src isoform X1 [K05704; EC 2.7.10.2]
* PPP1R12C (105582740): protein phosphatase 1 regulatory subunit 12C isoform X1 [K17457]
* ACTN1 (105582877): alpha-actinin-1 isoform X1 [K05699]
* CCND2 (105582988): G1/S-specific cyclin-D2 [K10151]
* VWF (105583007): von Willebrand factor [K03900]
* LAMB4 (105583130): laminin subunit beta-4 isoform X1 [K06245]
* LAMB1 (105583134): laminin subunit beta-1 isoform X1 [K05636]
* RELN (105583175): reelin isoform X1 [K06249; EC 3.4.21.-]
* HGF (105583213): hepatocyte growth factor isoform X1 [K05460]
* ITGA8 (105583846): integrin alpha-8 isoform X1 [K06584]
* LAMA3 (105583909): laminin subunit alpha-3 isoform X1 [K06240]
* 105583964: myosin regulatory light chain 12B [K12757]
* 105583966: myosin regulatory light chain 12A isoform X1 [K12757]
* ROCK1 (105583987): rho-associated protein kinase 1 [K04514; EC 2.7.11.39]
* PIP5K1B (105584145): phosphatidylinositol 4-phosphate 5-kinase type-1 beta [K00889; EC 2.7.1.68]
* SHC3 (105584282): SHC-transforming protein 3 isoform X1 [K17448]
* CRK (105584307): adapter molecule crk isoform X1 [K04438]
* RAC1 (105584356): ras-related C3 botulinum toxin substrate 1 isoform X1 [K04392]
* ZYX (105584651): zyxin isoform X1 [K06273]
* COL4A2 (105584909): collagen alpha-2(IV) chain [K06237]
* COL4A1 (105584910): collagen alpha-1(IV) chain [K06237]
* EMP1 (105585128): epithelial membrane protein 1 [K26255]
* ITGA2B (105585282): integrin alpha-IIb isoform X1 [K06476]
* 105585292: SHC-transforming protein 1 [K06279]
* 105585293: SHC-transforming protein 1 [K06279]
* MYL5 (105585509): myosin light chain 5 isoform X1 [K12753]
* FLNB (105585619): filamin-B isoform X1 [K27392]
* CAV3 (105585740): caveolin-3 [K12959]
* RAF1 (105585803): RAF proto-oncogene serine/threonine-protein kinase isoform X1 [K04366; EC 2.7.11.1]
* PRKCB (105586076): protein kinase C beta type isoform X1 [K19662; EC 2.7.11.13]
* XIAP (105586304): E3 ubiquitin-protein ligase XIAP [K04725; EC 2.3.2.27]
* PIK3CB (105586383): phosphatidylinositol 4,5-bisphosphate 3-kinase catalytic subunit beta isoform isoform X1 [K00922; EC 2.7.1.153]
* SOS2 (105586728): son of sevenless homolog 2 [K03099]
* COL4A4 (105586970): collagen alpha-4(IV) chain isoform X1 [K06237]
* COL4A3 (105586971): collagen alpha-3(IV) chain [K06237]
* PTEN (105587171): phosphatidylinositol 3,4,5-trisphosphate 3-phosphatase and dual-specificity protein phosphatase PTEN isoform X1 [K01110; EC 3.1.3.16, 3.1.3.48, 3.1.3.67]
* ITGA7 (105587332): integrin alpha-7 isoform X1 [K06583]
* SHC4 (105588205): SHC-transforming protein 4 isoform X1 [K17449]
* VAV3 (105588248): guanine nucleotide exchange factor VAV3 isoform X1 [K05730]
* EGFR (105588269): epidermal growth factor receptor isoform X1 [K04361; EC 2.7.10.1]
* RAC3 (105588572): ras-related C3 botulinum toxin substrate 3 isoform X1 [K07861]
* ACTG1 (105588610): actin, cytoplasmic 2 [K05692]
* PDGFD (105588762): platelet-derived growth factor D isoform X1 [K05450]
* COL9A1 (105589176): collagen alpha-1(IX) chain isoform X1 [K08131]
* MYLK3 (105589245): myosin light chain kinase 3 isoform X1 [K00907; EC 2.7.11.18]
* ITGB8 (105589534): integrin beta-8 isoform X1 [K06591]
* BRAF (105589671): serine/threonine-protein kinase B-raf isoform X1 [K04365; EC 2.7.11.1]
* GSK3B (105589738): glycogen synthase kinase-3 beta isoform X1 [K03083; EC 2.7.11.26]
* MYLK (105589789): myosin light chain kinase, smooth muscle isoform X1 [K00907; EC 2.7.11.18]
* ITGB5 (105589795): integrin beta-5 [K06588]
* PDGFRB (105589876): platelet-derived growth factor receptor beta isoform X1 [K05089; EC 2.7.10.1]
* BCL2 (105590006): apoptosis regulator Bcl-2 isoform X1 [K02161]
* PIP5K1A (105590224): phosphatidylinositol 4-phosphate 5-kinase type-1 alpha isoform X1 [K00889; EC 2.7.1.68]
* MAPK9 (105590417): mitogen-activated protein kinase 9 isoform X1 [K04440; EC 2.7.11.24]
* FLT4 (105590424): vascular endothelial growth factor receptor 3 isoform X1 [K05097; EC 2.7.10.1]
* ELK1 (105590499): ETS domain-containing protein Elk-1 [K04375]
* ITGB3 (105590709): integrin beta-3 isoform X1 [K06493]
* PGF (105590861): placenta growth factor isoform X1 [K16859]
* PXN (105590933): paxillin isoform X1 [K05760]
* BIRC8 (105591186): LOW QUALITY PROTEIN: baculoviral IAP repeat-containing protein 8 [K04725; EC 2.3.2.27]
* VEGFA (105591224): vascular endothelial growth factor A isoform X1 [K05448]
* BIRC3 (105591400): baculoviral IAP repeat-containing protein 3 isoform X1 [K16060]
* BIRC2 (105591401): baculoviral IAP repeat-containing protein 2 isoform X1 [K16060]
* MAPK8 (105591436): mitogen-activated protein kinase 8 isoform X1 [K04440; EC 2.7.11.24]
* VTN (105591516): vitronectin [K06251]
* PIP5K1C (105591788): phosphatidylinositol 4-phosphate 5-kinase type-1 gamma isoform X1 [K00889; EC 2.7.1.68]
* CCND3 (105591815): G1/S-specific cyclin-D3 isoform X1 [K10152]
* VAV1 (105591875): proto-oncogene vav [K05730]
* SHC2 (105591876): LOW QUALITY PROTEIN: SHC-transforming protein 2 [K17447]
* KDR (105591984): vascular endothelial growth factor receptor 2 isoform X1 [K05098; EC 2.7.10.1]
* PDGFRA (105592013): LOW QUALITY PROTEIN: platelet-derived growth factor receptor alpha [K04363; EC 2.7.10.1]
* COL1A2 (105592183): collagen alpha-2(I) chain [K06236]
* ARHGAP5 (105592248): rho GTPase-activating protein 5 isoform X1 [K13709]
* COL9A3 (105592375): collagen alpha-3(IX) chain [K08131]
* LAMA5 (105592376): laminin subunit alpha-5 [K06240]
* ITGA10 (105592859): integrin alpha-10 isoform X1 [K06586]
* MYL10 (105593398): myosin regulatory light chain 10 isoform X1 [K12756]
* SHC1 (105593504): SHC-transforming protein 1 isoform X1 [K06279]
* THBS3 (105593526): thrombospondin-3 isoform X1 [K04659]
* IGF1R (105594004): insulin-like growth factor 1 receptor isoform X1 [K05087; EC 2.7.10.1]
* RAPGEF1 (105594162): rap guanine nucleotide exchange factor 1 isoform X1 [K06277]
* PAK4 (105594236): serine/threonine-protein kinase PAK 4 isoform X1 [K05734; EC 2.7.11.1]
* RAP1A (105594391): ras-related protein Rap-1A [K04353]
* ACTN4 (105594457): alpha-actinin-4 isoform X1 [K05699]
* PIK3R3 (105594576): phosphatidylinositol 3-kinase regulatory subunit gamma isoform X1 [K02649]
* COL9A2 (105594700): collagen alpha-2(IX) chain isoform X1 [K08131]
* CDC42 (105595026): cell division control protein 42 homolog isoform X1 [K04393]
* VASP (105595149): vasodilator-stimulated phosphoprotein isoform X1 [K06274]
* ARHGAP35 (105595194): rho GTPase-activating protein 35 [K05732]
* PRKCG (105595654): protein kinase C gamma type [K19663; EC 2.7.11.13]
* PARVA (105595706): alpha-parvin isoform X1 [K06275]
* JUN (105595973): transcription factor AP-1 [K04448]
* MYLK4 (105596420): myosin light chain kinase family member 4 [K00907; EC 2.7.11.18]
* AKT1 (105596769): RAC-alpha serine/threonine-protein kinase isoform X1 [K04456; EC 2.7.11.1]
* MYL7 (105596911): myosin regulatory light chain 2, atrial isoform [K12754]
* ITGB1 (105597013): integrin beta-1 isoform X1 [K05719]
* FLT1 (105597064): vascular endothelial growth factor receptor 1 [K05096; EC 2.7.10.1]
* SOS1 (105597205): son of sevenless homolog 1 isoform X1 [K03099]
* VCL (105597348): vinculin isoform X1 [K05700]
* THBS2 (105597502): thrombospondin-2 isoform X1 [K04659]
* TNR (105597588): tenascin-R isoform X1 [K06252]
* TNN (105597592): tenascin-N [K06252]
* PIK3CA (105597716): LOW QUALITY PROTEIN: phosphatidylinositol 4,5-bisphosphate 3-kinase catalytic subunit alpha isoform [K00922; EC 2.7.1.153]
* VEGFC (105597772): vascular endothelial growth factor C [K05449]
* PDGFC (105597890): platelet-derived growth factor C isoform X1 [K05450]
* AKT2 (105597977): RAC-beta serine/threonine-protein kinase isoform X1 [K04456; EC 2.7.11.1]
* ITGA2 (105598094): integrin alpha-2 isoform X1 [K06481]
* ITGA1 (105598098): LOW QUALITY PROTEIN: integrin alpha-1 [K06480]
* TLN1 (105598149): talin-1 [K06271]
* MAPK1 (105598233): mitogen-activated protein kinase 1 [K04371; EC 2.7.11.24]
* CRKL (105598246): crk-like protein [K04438]
* PARVG (105598301): gamma-parvin isoform X1 [K06275]
* PARVB (105598302): beta-parvin isoform X1 [K06275]
* ACTB (105598339): actin, cytoplasmic 1 [K05692]
* PAK3 (105598444): serine/threonine-protein kinase PAK 3 isoform X1 [K05733; EC 2.7.11.1]
* COL4A5 (105598464): collagen alpha-5(IV) chain isoform X1 [K06237]
* CAV2 (105598472): caveolin-2 isoform X1 [K12958]
* CAV1 (105598475): caveolin-1 isoform X1 [K06278]
* MET (105598476): hepatocyte growth factor receptor isoform X1 [K05099; EC 2.7.10.1]
* FLNA (105598710): filamin-A isoform X1 [K04437]
* MAPK3 (105598850): mitogen-activated protein kinase 3 [K04371; EC 2.7.11.24]
* MYL11 (105599117): myosin regulatory light chain 2, skeletal muscle isoform [K12758]
* PIK3R1 (105599262): phosphatidylinositol 3-kinase regulatory subunit alpha isoform X1 [K02649]
* THBS4 (105599275): thrombospondin-4 [K04659]
* PRKCA (105599331): protein kinase C alpha type isoform X1 [K02677; EC 2.7.11.13]
* DIAPH1 (105599931): protein diaphanous homolog 1 isoform X1 [K05740]
* LAMA2 (105600471): LOW QUALITY PROTEIN: laminin subunit alpha-2 [K05637]
* RAP1B (105600503): ras-related protein Rap-1b isoform X1 [K07836]
* TNC (105600508): tenascin isoform X1 [K06252]
* ITGA11 (105600967): integrin alpha-11 isoform X1 [K06587]
* TLN2 (105601056): talin-2 isoform X1 [K06271]
* MAP2K1 (105601165): dual specificity mitogen-activated protein kinase kinase 1 [K04368; EC 2.7.12.2]
* COMP (105601714): cartilage oligomeric matrix protein [K04659]

Compounds on the reference map, across all species:
1-Phosphatidyl-D-myo-inositol 4,5-bisphosphate; Phosphatidylinositol-3,4,5-trisphosphate

Related pathways:
* MAPK signaling pathway; Cytokine-cytokine receptor interaction; Phosphatidylinositol signaling system; Cell cycle; PI3K-Akt signaling pathway; Wnt signaling pathway; ECM-receptor interaction; Regulation of actin cytoskeleton
